Protein biosynthesis > translation initiation > mRNA loading > eIF-iso4F unwinding complex > component eIF-iso4E
Glycine max, MapMan bin assignment (MapMan store resource 533)

Identifier: 17.3.2.4.1
Parent bin: Protein biosynthesis > translation initiation > mRNA loading > eIF-iso4F unwinding complex

Genes assigned to this bin (2):
- LOC100499799 (eukaryotic translation initiation factor)
- LOC100781892 (eukaryotic translation initiation factor 4E)
